1,4-dihydroxy-2-naphthoate biosynthesis in Pseudorhodobacter turbinis

Class: Quinol/quinone metabolism. Proteins placed by automatic annotation (unreviewed entries).

Other members. Genes: menC (EOK75_01880, A0A4P8EDA4)
